Pathway: Shigellosis - Enterobacter sichuanensis
KEGG pathway esh05131
Organism: Enterobacter sichuanensis (Prokaryotes > Bacteria > Enterobacteria > Enterobacter)
Projected from a reference pathway through KEGG orthologs, so not all of it need apply to this organism.
Class: Human Diseases > Infectious disease: bacterial

Shigellosis, or bacillary dysentery, is an intestinal infection caused by Shigella, a genus of enterobacteria. Shigella are potential food-borne pathogens that are capable of colonizing the intestinal epithelium by exploiting epithelial-cell functions and circumventing the host innate immune response. During basolateral entry into the host-cell cytoplasm, Shigella deliver a subset of effectors into the host cells through the type III secretion system. The effectors induce membrane ruffling through the stimulation of the Rac1-WAVE-Arp2/3 pathway, enabling bacterial entry into the epithelial cells. During multiplication within the cells, Shigella secrete another subset of effectors. VirG induces actin polymerization at one pole of the bacteria, allowing the bacteria to spread intracellularly and to infect adjacent cells. OspF, OspG and IpaH(9.8) downregulate the production of proinflammatory cytokines such as IL-8, helping bacteria circumvent the innate immune response.

[Genes]
- C1N69_14160: flagellin FliC [K02406]
- C1N69_14500: flagellin FliC [K02406]
- C1N69_05370: type 1 fimbrial protein subunit FimA [K07345]
- C1N69_06795: type 1 fimbrial protein [K07345]
